Organism: Apteryx owenii. Proteins placed by automatic annotation (unreviewed entries).

Sub-pathway: xanthine from guanine
Step 1 of 1: guanine deaminase (EC 3.5.4.3). Genes: ENSAOWG00000000328.1 (A0A8B9NPE1)
  guanine + H2O + H(+) = xanthine + NH4(+) [RHEA:14665]

Pathway: guanine degradation (purine metabolism) in Apteryx owenii.
